Transport, extracellular in Ndongobacter massiliensis Marseille P3170
Subsystem of EMBL GEMs Ndongobacter massiliensis Marseille P3170, a genome-scale metabolic model of Ndongobacter massiliensis Marseille P3170. It holds 30 reactions and 17 genes.
The model file names no subsystems; reactions are grouped by the subsystem or pathway that their identifiers have in BiGG, VMH, KEGG or MetaCyc, so a group may be only a fragment of its pathway.

reaction | equation | compartment | EC | gene rule | PMID
ACACt2: Acetoacetate transport via proton symport | Acetoacetate [extracellular space] + H+ [extracellular space] <=> Acetoacetate [cytosol] + H+ [cytosol] | several | - | - | -
ACALDt: Acetaldehyde reversible transport | Acetaldehyde [extracellular space] <=> Acetaldehyde [cytosol] | several | - | none (spontaneous) | -
ACMANApts: N-acetyl-D-mannosamine transport via PTS | Phosphoenolpyruvate [cytosol] + N-Acetyl-D-mannosamine [extracellular space] => N-Acetyl-D-mannosamine 6-phosphate [cytosol] + Pyruvate [cytosol] | several | - | WP_072514353.1 and WP_072514711.1 and WP_072514934.1 and WP_072515240.1 and WP_083430898.1 | -
ALAt2r: L alanine reversible transport via proton symport | L-Alanine [extracellular space] + H+ [extracellular space] <=> L-Alanine [cytosol] + H+ [cytosol] | several | - | WP_072514137.1 or WP_072514861.1 | -
ALAt4: Alanine-Sodium symporter | L-Alanine [extracellular space] + Sodium [extracellular space] => L-Alanine [cytosol] + Sodium [cytosol] | several | - | WP_072514861.1 | -
BUTt2r: Butyrate transport via proton symport, reversible | Butyrate (n-C4:0) [extracellular space] + H+ [extracellular space] <=> Butyrate (n-C4:0) [cytosol] + H+ [cytosol] | several | - | - | -
BZt: Benzoate transport (diffusion) | Benzoate [extracellular space] <=> Benzoate [cytosol] | several | - | none (spontaneous) | -
CADVt: Lysine/Cadaverine antiporter | 1,5-Diaminopentane [cytosol] + H+ [extracellular space] + L-Lysine [extracellular space] => H+ [cytosol] + L-Lysine [cytosol] + 1,5-Diaminopentane [extracellular space] | several | - | - | -
CO2t: CO2 transporter via diffusion | CO2 [extracellular space] <=> CO2 [cytosol] | several | - | none (spontaneous) | -
DRIBabc: Deoxyribose transport via ABC system | ATP [cytosol] + H2O [cytosol] + Deoxyribose [extracellular space] => ADP [cytosol] + H+ [cytosol] + Phosphate [cytosol] + Deoxyribose [cytosol] | several | - | - | -
ETHAt: Ethanolamine transport via diffusion  extracellular | Ethanolamine [extracellular space] <=> Ethanolamine [cytosol] | several | - | - | -
FORt: Formate transport via diffusion | Formate [extracellular space] <=> Formate [cytosol] | several | - | - | -
FRUpts2: Fructose transport via PEP:Pyr PTS (f6p generating) | Phosphoenolpyruvate [cytosol] + D-Fructose [extracellular space] => D-Fructose 6-phosphate [cytosol] + Pyruvate [cytosol] | several | - | WP_072514353.1 and WP_072514711.1 and WP_072514934.1 and WP_072515240.1 and WP_083430898.1 | -
GLYt2r: Glycine reversible transport via proton symport | Glycine [extracellular space] + H+ [extracellular space] <=> Glycine [cytosol] + H+ [cytosol] | several | - | WP_072514137.1 or WP_072514861.1 | -
GUAt2r: Guanine reversible transport via proton symport | Guanine [extracellular space] + H+ [extracellular space] => Guanine [cytosol] + H+ [cytosol] | several | - | WP_072513708.1 or WP_072515115.1 | -
H2Ot: H2O transport via diffusion | H2O [extracellular space] <=> H2O [cytosol] | several | - | none (spontaneous) | -
H2St | Hydrogen sulfide [extracellular space] <=> Hydrogen sulfide [cytosol] | several | - | none (spontaneous) | -
HXANt2r: Hypoxanthine reversible transport via proton symport | H+ [extracellular space] + Hypoxanthine [extracellular space] => H+ [cytosol] + Hypoxanthine [cytosol] | several | - | WP_072513708.1 or WP_072515115.1 | -
INDOLEt2r: Indole transport via proton symport, reversible | H+ [extracellular space] + Indole [extracellular space] <=> H+ [cytosol] + Indole [cytosol] | several | - | - | -
Kt2r: Potassium reversible transport  via proton symport | H+ [extracellular space] + Potassium [extracellular space] => H+ [cytosol] + Potassium [cytosol] | several | - | WP_072514612.1 or WP_072515014.1 or WP_072515215.1 | -
METt2r: L methionine reversible transport via proton symport | H+ [extracellular space] + L-Methionine [extracellular space] <=> H+ [cytosol] + L-Methionine [cytosol] | several | - | - | -
NACt: Nicotinic acid transport | Nicotinate [extracellular space] => Nicotinate [cytosol] | several | - | - | -
NAt3_1: Sodium proton antiporter  HNA is 11 | Sodium [cytosol] + H+ [extracellular space] => H+ [cytosol] + Sodium [extracellular space] | several | - | WP_072513979.1 or WP_072514949.1 or WP_072515040.1 or WP_083430741.1 | -
NCAMUP: Nicotinamide acid uptake | Nicotinamide [extracellular space] => Nicotinamide [cytosol] | several | - | - | -
NH4t: Ammonia reversible transport | Ammonium [extracellular space] <=> Ammonium [cytosol] | several | - | none (spontaneous) | -
O2t: O2 transport  diffusion | O2 [extracellular space] <=> O2 [cytosol] | several | - | none (spontaneous) | -
PNTOt4: Pantothenate sodium symporter | Sodium [extracellular space] + (R)-Pantothenate [extracellular space] <=> Sodium [cytosol] + (R)-Pantothenate [cytosol] | several | - | - | -
PTRCORNt7: Putrescine/ornithine antiporter | Ornithine [cytosol] + Putrescine [extracellular space] <=> Putrescine [cytosol] + Ornithine [extracellular space] | several | - | - | -
SPMDt3: Spermidine transport out via proton antiport | Spermidine [cytosol] + H+ [extracellular space] => H+ [cytosol] + Spermidine [extracellular space] | several | - | WP_083430892.1 | -
SUCCt2r: Succinate transport via proton symport | H+ [extracellular space] + Succinate [extracellular space] <=> H+ [cytosol] + Succinate [cytosol] | several | - | - | -

Genes: WP_072514353.1, WP_072514711.1, WP_072514934.1, WP_072515240.1, WP_083430898.1, WP_072514137.1, WP_072514861.1, WP_072513708.1, WP_072515115.1, WP_072514612.1, WP_072515014.1, WP_072515215.1, WP_072513979.1, WP_072514949.1, WP_072515040.1, WP_083430741.1, WP_083430892.1